UDP-4-deoxy-4-formamido-beta-L-arabinose biosynthesis in Limnobaculum parvum

Class: Nucleotide-sugar biosynthesis. Proteins placed by automatic annotation (unreviewed entries).

Sub-pathway: UDP-4-deoxy-4-formamido-beta-L-arabinose from UDP-alpha-D-glucuronate
Step 1 of 3: UDP-glucuronic acid oxidase (UDP-4-keto-hexauronic acid decarboxylating) (EC 1.1.1.305); UDP-4-amino-4-deoxy-L-arabinose formyltransferase (EC 2.1.2.13). Genes: arnA (HYN51_11420, A0A2Y9U042)
  UDP-alpha-D-glucuronate + NAD(+) = UDP-beta-L-threo-pentopyranos-4-ulose + CO2 + NADH [RHEA:24702]
  UDP-4-amino-4-deoxy-beta-L-arabinose + (6R)-10-formyltetrahydrofolate = UDP-4-deoxy-4-formamido-beta-L-arabinose + (6S)-5,6,7,8-tetrahydrofolate + H(+) [RHEA:24706]
Step 2 of 3: UDP-4-amino-4-deoxy-L-arabinose aminotransferase (EC 2.6.1.87). Genes: arnB (HYN51_11410, A0A2Y9U089)
  UDP-4-amino-4-deoxy-beta-L-arabinose + 2-oxoglutarate = UDP-beta-L-threo-pentopyranos-4-ulose + L-glutamate [RHEA:24710]
